One subsystem of EMBL GEMs Cardinium endosymbiont cBtQ1 of Bemisia tabaci, a genome-scale metabolic model of Cardinium endosymbiont cBtQ1 of Bemisia tabaci: 18 reactions.
The model file names no subsystems; reactions are grouped by the subsystem or pathway that their identifiers have in BiGG, VMH, KEGG or MetaCyc, so a group may be only a fragment of its pathway.

- L-alanine-D-glutamate-meso-2,6-diaminoheptanedioate [extracellular space] <-> L-alanine-D-glutamate-meso-2,6-diaminoheptanedioate [periplasm]. LalaDgluMdap (tripeptide) transport via diffusion (extracellular to periplasm), no gene assigned.
- N-Acetyl-D-glucosamine(anhydrous)N-Acetylmuramic acid [extracellular space] <-> N-Acetyl-D-glucosamine(anhydrous)N-Acetylmuramic acid [periplasm]. GlcNAc-anhMurNAc transport via diffusion (extracellular to periplasm), no gene assigned.
- L-Aspartate [extracellular space] <-> L-Aspartate [periplasm]. L-aspartate transport via diffusion (extracellular to periplasm), no gene assigned.
- Co2+ [extracellular space] <-> Co2+ [periplasm]. Cobalt (Co+2) transport via diffusion (extracellular to periplasm), no gene assigned.
- Decanoate (n-C10:0) [extracellular space] <-> Decanoate (n-C10:0) [periplasm]. Decanoate transport via diffusion (extracellular to periplasm), no gene assigned.
- Ethanolamine [extracellular space] <-> Ethanolamine [periplasm]. Ethanolamine transport via diffusion (extracellular), no gene assigned.
- Fe2+ [extracellular space] <-> Fe2+ [periplasm]. Iron (II) transport via diffusion (extracellular to periplasm), no gene assigned.
- Sn-Glycero-3-phosphoethanolamine [extracellular space] <-> Sn-Glycero-3-phosphoethanolamine [periplasm]. Glycero-3-phosphoethanolamine transport via diffusion (extracellular to periplasm), no gene assigned.
- H2O [extracellular space] <-> H2O [periplasm]. H2O transport via diffusion (extracellular to periplasm), spontaneous (no gene).
- Hexanoate (n-C6:0) [extracellular space] <-> Hexanoate (n-C6:0) [periplasm]. Hexanoate transport via diffusion (extracellular to periplasm), no gene assigned.
- L-Malate [extracellular space] <-> L-Malate [periplasm]. Malate transport via diffusion (extracellular to periplasm), no gene assigned.
- Ammonium [extracellular space] <-> Ammonium [periplasm]. Ammonia transport via diffusion (extracellular to periplasm), spontaneous (no gene).
- Octanoate (n-C8:0) [extracellular space] <-> Octanoate (n-C8:0) [periplasm]. Octanoate transport via diffusion (extracellular to periplasm), no gene assigned.
- L-Prolinylglycine [extracellular space] <-> L-Prolinylglycine [periplasm]. L-Prolinylglycine transport via diffusion (extracellular to periplasm), no gene assigned.
- Putrescine [extracellular space] <-> Putrescine [periplasm]. Putrescine transport via diffusion (extracellular to periplasm), no gene assigned.
- Quinate [extracellular space] <-> Quinate [periplasm]. Quinate transport via diffusion (extracellular to periplasm), no gene assigned.
- Succinate [extracellular space] <-> Succinate [periplasm]. Succinate transport via diffusion (extracellular to periplasm), no gene assigned.
- Phosphotyrosine [extracellular space] <-> Phosphotyrosine [periplasm]. Phopho-L-tyrosine transport via diffusion (extracellular to periplasm), no gene assigned.

Subsystem: Transport, Outer Membrane Porin